# Protein homeostasis > ubiquitin-proteasome system > 26S proteasome > 20S core particle > beta-type components > component beta type-7

Organism: Phyllostachys edulis
Source: MapMan bin assignment (PLAZA 5.0)

Genes assigned to this bin (2):
- PH02Gene04709
- PH02Gene07166

Identifier: 19.2.5.1.2.7
Parent bin: Protein homeostasis > ubiquitin-proteasome system > 26S proteasome > 20S core particle > beta-type components
